Thiamine metabolism in Thermoanaerobacterium saccharolyticum (strain DSM 8691 / JW/SL-YS485)
Subsystem of Path2Models BMID000000142116, a genome-scale metabolic model of Thermoanaerobacterium saccharolyticum (strain DSM 8691 / JW/SL-YS485). It holds 11 reactions and 10 genes.
The model assigns no subsystems; reactions are grouped by the KEGG pathway of their KEGG reaction, so a group may be only a fragment of its pathway. Arrows are two-way because the pipeline did not curate directions.

- Thiamin triphosphate + ADP ⇌ ATP + Thiamine diphosphate in the intracellular. ATP:thiamine-diphosphate phosphotransferase (EC 2.7.4.15, 2.7.6.2), encoded by Tsac_1729.
- H(+) + AMP + Thiamine diphosphate ⇌ ATP + Thiamine in the intracellular. ATP:thiamine diphosphotransferase (EC 2.7.6.2), encoded by Tsac_1729.
- Thiamin triphosphate + H2O ⇌ H(+) + Thiamine diphosphate + phosphate in the intracellular. Thiamin-triphosphate phosphohydrolase (EC 3.6.1.28), encoded by Tsac_1729.
- L-cysteine zwitterion + [Enzyme]-cysteine ⇌ L-alanine zwitterion + [Enzyme]-S-sulfanylcysteine in the intracellular. L-cysteine:[ThiI] sulfurtransferase (EC 2.8.1.7), encoded by Tsac_0396 or Tsac_1554 or Tsac_1989.
- [Enzyme]-S-sulfanylcysteine + C15813 ⇌ C15814 in the intracellular. R07461, encoded by Tsac_1555.
- H(+) + ADP + 4-methyl-5-(2-phosphonatooxyethyl)thiazole(2-) ⇌ ATP + 5-(2-hydroxyethyl)-4-methylthiazole in the intracellular. ATP:4-methyl-5-(2-hydroxyethyl)-thiazole 2-phosphotransferase (EC 2.7.1.50), encoded by Tsac_2246.
- 2-Methyl-4-amino-5-hydroxymethylpyrimidine diphosphate + ADP ⇌ ATP + 4-amino-2-methyl-5-phosphonatomethylpyrimidine(2-) in the intracellular. ATP:4-amino-2-methyl-5-phosphomethylpyrimidine phosphotransferase (EC 2.7.4.7), encoded by Tsac_2248.
- H(+) + ADP + 4-amino-2-methyl-5-phosphonatomethylpyrimidine(2-) ⇌ ATP + 4-amino-5-hydroxymethyl-2-methylpyrimidine in the intracellular. ATP:4-amino-5-hydroxymethyl-2-methylpyrimidine 5-phosphotransferase (EC 2.7.1.49), encoded by Tsac_2248.
- 4-amino-5-hydroxymethyl-2-methylpyrimidine ⇌ 5-amino-1-(5-phosphonato-D-ribosyl)imidazol-3-ium in the intracellular. R03472, encoded by Tsac_1440.
- H(+) + 2-Methyl-4-amino-5-hydroxymethylpyrimidine diphosphate + 4-methyl-5-(2-phosphonatooxyethyl)thiazole(2-) ⇌ diphosphate(3-) + thiamine(1+) monophosphate(2-) in the intracellular. 2-methyl-4-amino-5-hydroxymethylpyrimidine-diphosphate:4-methyl-5-(2-phosphoethyl)-thiazole 2-methyl-4-aminopyridine-5-methenyltransferase (EC 2.5.1.3), encoded by Tsac_2245.
- H(+) + pyruvate + D-glyceraldehyde 3-phosphate ⇌ CO(2) + 1-deoxy-D-xylulose 5-phosphate(2-) in the intracellular. 1-Deoxy-D-xylulose-5-phosphate pyruvate-lyase (carboxylating) (EC 2.2.1.7), encoded by Tsac_1923.

Genes: Tsac_1729, Tsac_1555, Tsac_0396, Tsac_1554, Tsac_1989, Tsac_1440, Tsac_2246, Tsac_2248, Tsac_2245, Tsac_1923